Organism: Halarcobacter anaerophilus. Proteins placed by automatic annotation (unreviewed entries).

Sub-pathway: L-leucine from 3-methyl-2-oxobutanoate
Step 1 of 4: 2-isopropylmalate synthase (EC 2.3.3.13). Genes: leuA (CRV06_10095, A0A4Q0XY36)
  3-methyl-2-oxobutanoate + acetyl-CoA + H2O = (2S)-2-isopropylmalate + CoA + H(+) [RHEA:21524]
Step 2 of 4: 3-isopropylmalate dehydratase (EC 4.2.1.33). Genes: leuD (CRV06_06745, A0A4Q0Y039), leuC (CRV06_04135, A0A4V1LQB7)
  (2R,3S)-3-isopropylmalate = (2S)-2-isopropylmalate [RHEA:32287]
Step 3 of 4: 3-isopropylmalate dehydrogenase (EC 1.1.1.85). Genes: leuB (CRV06_06750, A0A4V1LQ40)
  (2R,3S)-3-isopropylmalate + NAD(+) = 4-methyl-2-oxopentanoate + CO2 + NADH [RHEA:32271]
Step 4 of 4: branched-chain-amino-acid transaminase (EC 2.6.1.42). Genes: ilvE (CRV06_03945, A0A4Q0Y250)
  L-leucine + 2-oxoglutarate = 4-methyl-2-oxopentanoate + L-glutamate [RHEA:18321]
  L-valine + 2-oxoglutarate = 3-methyl-2-oxobutanoate + L-glutamate [RHEA:24813]
  L-isoleucine + 2-oxoglutarate = (S)-3-methyl-2-oxopentanoate + L-glutamate [RHEA:24801]

Pathway: L-leucine biosynthesis (amino-acid biosynthesis) in Halarcobacter anaerophilus.
